A KEGG organism pathway
Organism: Terriglobus roseus (Prokaryotes > Bacteria > Acidobacteriota > Terriglobus)
Projected from a reference pathway through KEGG orthologs, so not all of it need apply to this organism.

[Reaction sequence 1]
1) Sedoheptulose 7-phosphate <=> D-glycero-beta-D-manno-Heptose 7-phosphate (R05645, EC 5.3.1.28). Catalysed by D-sedoheptulose 7-phosphate isomerase: Terro_1380.
2) D-glycero-beta-D-manno-Heptose 7-phosphate => D-glycero-beta-D-manno-Heptose 1,7-bisphosphate. ATP + D-glycero-beta-D-manno-Heptose 7-phosphate <=> ADP + D-glycero-beta-D-manno-Heptose 1,7-bisphosphate (R05646, EC 2.7.1.167). Catalysed by D-beta-D-heptose 7-phosphate kinase / D-beta-D-heptose 1-phosphate adenosyltransferase: Terro_1429.
3) D-glycero-beta-D-manno-Heptose 1,7-bisphosphate => D-glycero-beta-D-manno-Heptose 1-phosphate. D-glycero-beta-D-manno-Heptose 1,7-bisphosphate + H2O <=> D-glycero-beta-D-manno-Heptose 1-phosphate + Orthophosphate (R05647, EC 3.1.3.82). Catalysed by D-glycero-D-manno-heptose 1,7-bisphosphate phosphatase: Terro_0683.
4) D-glycero-beta-D-manno-Heptose 1-phosphate => ADP-D-glycero-beta-D-manno-heptose. ATP + D-glycero-beta-D-manno-Heptose 1-phosphate <=> Diphosphate + ADP-D-glycero-beta-D-manno-heptose (R05644, EC 2.7.7.70). Catalysed by D-beta-D-heptose 7-phosphate kinase / D-beta-D-heptose 1-phosphate adenosyltransferase: Terro_1429.
5) ADP-D-glycero-beta-D-manno-heptose <=> ADP-L-glycero-beta-D-manno-heptose (R05176, EC 5.1.3.20). Catalysed by ADP-L-glycero-D-manno-heptose 6-epimerase: Terro_1379.

[Reaction sequence 2]
1) D-Ribulose 5-phosphate <=> D-Arabinose 5-phosphate. D-Arabinose 5-phosphate <=> D-Ribulose 5-phosphate (R01530, EC 5.3.1.13). Catalysed by arabinose-5-phosphate isomerase: Terro_0779.
2) D-Arabinose 5-phosphate => 3-Deoxy-D-manno-octulosonate 8-phosphate. 3-Deoxy-D-manno-octulosonate 8-phosphate + Orthophosphate <=> Phosphoenolpyruvate + D-Arabinose 5-phosphate + H2O (R03254, EC 2.5.1.55). Catalysed by 2-dehydro-3-deoxyphosphooctonate aldolase (KDO 8-P synthase): Terro_0780.
3) 3-Deoxy-D-manno-octulosonate 8-phosphate => 3-Deoxy-D-manno-octulosonate. 3-Deoxy-D-manno-octulosonate 8-phosphate + H2O <=> 3-Deoxy-D-manno-octulosonate + Orthophosphate (R03350, EC 3.1.3.45). Catalysed by 3-deoxy-D-manno-octulosonate 8-phosphate phosphatase (KDO 8-P phosphatase): Terro_0370.
4) 3-Deoxy-D-manno-octulosonate => CMP-3-deoxy-D-manno-octulosonate. CTP + 3-Deoxy-D-manno-octulosonate <=> Diphosphate + CMP-3-deoxy-D-manno-octulosonate (R03351, EC 2.7.7.38). Catalysed by 3-deoxy-manno-octulosonate cytidylyltransferase (CMP-KDO synthetase): Terro_3788.

[Reaction sequence 3]
1) D-Glucose 1-phosphate => dTDP-glucose. dTTP + D-Glucose 1-phosphate <=> Diphosphate + dTDP-glucose (R02328, EC 2.7.7.24). Catalysed by glucose-1-phosphate thymidylyltransferase: Terro_0686.
2) dTDP-glucose => dTDP-4-oxo-6-deoxy-D-glucose. dTDP-glucose <=> dTDP-4-oxo-6-deoxy-D-glucose + H2O (R06513, EC 4.2.1.46). Catalysed by dTDP-glucose 4,6-dehydratase: Terro_0687, Terro_1458.
3) dTDP-4-oxo-6-deoxy-D-glucose <=> dTDP-4-dehydro-beta-L-rhamnose (R06514, EC 5.1.3.13). Catalysed by dTDP-4-dehydrorhamnose 3,5-epimerase: Terro_1044.
4) dTDP-4-dehydro-beta-L-rhamnose => dTDP-L-rhamnose. dTDP-L-rhamnose + NADP+ <=> dTDP-4-dehydro-beta-L-rhamnose + NADPH + H+ (R02777, EC 1.1.1.133). Catalysed by dTDP-4-dehydrorhamnose reductase: Terro_0685.

[Reaction sequence 4]
1) GDP-mannose => GDP-4-dehydro-6-deoxy-D-mannose. GDP-mannose <=> GDP-4-dehydro-6-deoxy-D-mannose + H2O (R00888, EC 4.2.1.47). Catalysed by GDPmannose 4,6-dehydratase: Terro_3208.
2) GDP-4-dehydro-6-deoxy-D-mannose => GDP-L-fucose. GDP-L-fucose + NADP+ <=> GDP-4-dehydro-6-deoxy-D-mannose + NADPH + H+ (R05692, EC 1.1.1.271). Catalysed by GDP-L-fucose synthase: Terro_3207.

[Reaction sequence 5 (genes listed for only part of it)]
1) D-Glucose 1-phosphate <=> CDP-glucose. CTP + D-Glucose 1-phosphate <=> Diphosphate + CDP-glucose (R00956, EC 2.7.7.33). Catalysed by glucose-1-phosphate cytidylyltransferase: Terro_1626.
2) CDP-glucose => CDP-4-dehydro-6-deoxy-D-glucose. CDP-glucose <=> CDP-4-dehydro-6-deoxy-D-glucose + H2O (R02426, EC 4.2.1.45). Catalysed by CDP-glucose 4,6-dehydratase: Terro_1625.
3) CDP-4-dehydro-6-deoxy-D-glucose => CDP-4-dehydro-3,6-dideoxy-D-glucose. CDP-4-dehydro-3,6-dideoxy-D-glucose + NAD+ + H2O <=> CDP-4-dehydro-6-deoxy-D-glucose + NADH + H+ (R03391, EC 1.17.1.1). Catalysed by CDP-4-dehydro-6-deoxyglucose reductase, E1: Terro_1627. Alternatively: CDP-4-dehydro-3,6-dideoxy-D-glucose + NADP+ + H2O <=> CDP-4-dehydro-6-deoxy-D-glucose + NADPH + H+ (R03392, EC 1.17.1.1). Catalysed by CDP-4-dehydro-6-deoxyglucose reductase, E1: Terro_1627.
4) CDP-4-dehydro-3,6-dideoxy-D-glucose => CDP-3,6-dideoxy-D-glucose. Reaction R04265. No gene is listed for this step.
5) CDP-3,6-dideoxy-D-glucose <=> CDP-3,6-dideoxy-D-mannose (R04266, EC 5.1.3.10). Catalysed by CDP-paratose 2-epimerase: Terro_1884.

[Reaction sequence 6 (genes listed for only part of it)]
1) Sedoheptulose 7-phosphate <=> D-glycero-alpha-D-manno-Heptose 7-phosphate (R09769, EC 5.3.1.28). Catalysed by D-sedoheptulose 7-phosphate isomerase: Terro_1380.
2) D-glycero-alpha-D-manno-Heptose 7-phosphate => D-glycero-alpha-D-manno-Heptose 1,7-bisphosphate. Reaction R09770. No gene is listed for this step.
3) D-glycero-alpha-D-manno-Heptose 1,7-bisphosphate => D-glycero-alpha-D-manno-Heptose 1-phosphate. D-glycero-alpha-D-manno-Heptose 1,7-bisphosphate + H2O <=> D-glycero-alpha-D-manno-Heptose 1-phosphate + Orthophosphate (R09771, EC 3.1.3.83). Catalysed by D-glycero-D-manno-heptose 1,7-bisphosphate phosphatase: Terro_0683.
4) D-glycero-alpha-D-manno-Heptose 1-phosphate => GDP-D-glycero-alpha-D-manno-heptose. Reaction R09772. No gene is listed for this step.

[Further reactions]
  UDP-glucose => UDP-glucuronate. UDP-glucose + H2O + 2 NAD+ <=> UDP-glucuronate + 2 NADH + 2 H+ (R00286, EC 1.1.1.22). Catalysed by UDPglucose 6-dehydrogenase: Terro_1457, Terro_1676.
  UDP-N-acetyl-alpha-D-glucosamine => UDP-N-acetyl-2-amino-2-deoxy-D-glucuronate. UDP-N-acetyl-alpha-D-glucosamine + 2 NAD+ + H2O <=> UDP-N-acetyl-2-amino-2-deoxy-D-glucuronate + 2 NADH + 2 H+ (R00421, EC 1.1.1.136). Catalysed by UDP-N-acetyl-D-glucosamine dehydrogenase: Terro_1262, Terro_4195.
  UDP-2,3-diacetamido-2,3-dideoxy-alpha-D-glucuronate <=> UDP-2,3-diacetamido-2,3-dideoxy-alpha-D-mannuronate (R09600, EC 5.1.3.23). Catalysed by UDP-GlcNAc3NAcA epimerase: Terro_1265.
  D-Mannose 1-phosphate <=> GDP-mannose. GTP + D-Mannose 1-phosphate <=> Diphosphate + GDP-mannose (R00885, EC 2.7.7.13). Catalysed by mannose-1-phosphate guanylyltransferase: Terro_3791.
  D-Glucose 1-phosphate <=> UDP-glucose. UTP + D-Glucose 1-phosphate <=> Diphosphate + UDP-glucose (R00289, EC 2.7.7.9). Catalysed by UTP--glucose-1-phosphate uridylyltransferase: Terro_3932.
  N-Acetyl-alpha-D-glucosamine 1-phosphate => UDP-N-acetyl-alpha-D-glucosamine. UTP + N-Acetyl-alpha-D-glucosamine 1-phosphate <=> Diphosphate + UDP-N-acetyl-alpha-D-glucosamine (R00416, EC 2.7.7.23). Catalysed by bifunctional UDP-N-acetylglucosamine pyrophosphorylase / glucosamine-1-phosphate N-acetyltransferase: Terro_1383.

[Compounds on the reference map, across all species]
UDP-glucose; UDP-N-acetyl-alpha-D-glucosamine; UDP-alpha-D-galactose; D-Fructose 6-phosphate; GDP-mannose; D-Glucose 1-phosphate; CMP-N-acetylneuraminate; UDP-glucuronate; UDP-N-acetyl-D-galactosamine; N-Acetylneuraminate; D-Mannose 6-phosphate; GDP-L-fucose; CDP-glucose; UDP-D-galacturonate; D-Mannose 1-phosphate; N-Acetyl-D-mannosamine; dTDP-4-dehydro-beta-L-rhamnose; dTDP-glucose; UDP-N-acetyl-D-mannosamine; CDP-4-dehydro-6-deoxy-D-glucose; GDP-4-dehydro-6-deoxy-D-mannose; CDP-abequose; UDP-L-iduronate; GDP-6-deoxy-D-talose; GDP-6-deoxy-D-mannose; dTDP-6-deoxy-beta-L-talose; dTDP-L-rhamnose; CDP-3,6-dideoxy-D-glucose; CDP-3,6-dideoxy-D-mannose; UDP-alpha-D-galactofuranose; dTDP-4-amino-4,6-dideoxy-D-glucose; CDP-4-dehydro-3,6-dideoxy-D-glucose; dTDP-4-amino-4,6-dideoxy-D-galactose; N-Acetyl-alpha-D-glucosamine 1-phosphate; UDP-N-acetyl-2-amino-2-deoxy-D-glucuronate; UDP-2-acetamido-4-dehydro-2,6-dideoxyglucose; UDP-2-acetamido-4-amino-2,4,6-trideoxy-alpha-D-glucose; dTDP-4-acetamido-4,6-dideoxy-D-glucose; UDP-N-acetyl-D-mannosaminouronate; dTDP-D-fucose; dTDP-4-oxo-6-deoxy-D-glucose; dTDP-3-oxo-6-deoxy-D-glucose; dTDP-3-amino-3,6-dideoxy-D-glucose; UDP-N-acetyl-D-galactosaminuronic acid; CDP-4-dehydro-3,6-dideoxy-D-glucose epimer; CDP-ascarylose; UDP-2,3-diacetamido-2,3-dideoxy-alpha-D-glucuronate; UDP-2,3-diacetamido-2,3-dideoxy-alpha-D-mannuronate; UDP-2-acetamido-2,6-dideoxy-beta-L-arabino-hexos-4-ulose; dTDP-3-amino-3,6-dideoxy-alpha-D-galactopyranose; dTDP-3-dehydro-6-deoxy-alpha-D-galactopyranose; UDP-4-amino-4,6-dideoxy-N-acetyl-beta-L-altrosamine; UDP-2,4-bis(acetamido)-2,4,6-trideoxy-beta-L-altropyranose; 2,4-Bis(acetamido)-2,4,6-trideoxy-beta-L-altropyranose; Pseudaminic acid; CMP-pseudaminic acid; dTDP-3-acetamido-3,6-dideoxy-alpha-D-galactopyranose; UDP-2-acetamido-3-amino-2,3-dideoxy-alpha-D-glucuronate; UDP-2-acetamido-2-deoxy-alpha-D-ribo-hex-3-uluronate; dTDP-4-acetamido-4,6-dideoxy-alpha-D-galactose; GDP-4-dehydro-3,6-dideoxy-alpha-D-mannose; GDP-beta-L-colitose; GDP-4-amino-4,6-dideoxy-alpha-D-mannose; GDP-4-acetamido-4,6-dideoxy-alpha-D-mannose; dTDP-alpha-D-fucofuranose; UDP-2-acetamido-2,6-dideoxy-beta-L-talose; UDP-2-acetamido-2,6-dideoxy-beta-L-lyxo-4-hexulose; UDP-N-acetyl-beta-L-fucosamine; UDP-2-acetamido-2-deoxy-alpha-D-galacturonamide; UDP-2,3-dideoxy-2-acetamido-3-acetamidino-alpha-D-mannuronic acid; UDP-2-acetamido-4-(D-alanylamino)-2,4,6-trideoxy-alpha-D-glucopyranose; UDP-2-acetamido-4-(D-alanylamino)-2,4,6-trideoxy-alpha-D-mannopyranose; 2-Acetamido-4-(D-alanylamino)-2,4,6-trideoxy-D-mannopyranose; 5-N-Acetyl-7-N-(D-alanyl)-legionaminic acid; CMP-5-N-acetyl-7-N-(D-alanyl)-legionaminic acid; UDP-2,4-diacetamido-2,4,6-trideoxy-beta-L-idose; UDP-2,4-diacetamido-2,4,6-trideoxy-beta-L-gulose; 2,4-Diacetamido-2,4,6-trideoxy-beta-L-gulose; 5,7-Diacetamido-3,5,7,9-tetradeoxy-L-glycero-D-galacto-non-2-ulosonic acid; CMP-5,7-diacetamido-3,5,7,9-tetradeoxy-L-glycero-D-galacto-non-2-ulosonic acid; dTDP-3-acetamido-3,6-dideoxy-alpha-D-glucose; UDP-2-acetamido-2,6-dideoxy-beta-L-mannose; UDP-2-acetamido-2,6-dideoxy-beta-L-glucose; UDP-2-acetamido-2,6-dideoxy-alpha-D-galactose; UDP-2-acetamido-2,6-dideoxy-alpha-D-glucose; UDP-2,6-dideoxy-2-acetamidino-beta-L-galactose; UDP-4-amino-4,6-dideoxy-N-acetyl-beta-L-idosamine; GDP-N-formyl-alpha-D-perosamine; UDP-2-acetamido-4-amino-2,4,6-trideoxy-D-galactose; UDP-2-acetamido-2-deoxy-L-altruronic acid

Name of this pathway: O-Antigen nucleotide sugar biosynthesis - Terriglobus roseus
KEGG pathway trs00541
Class: Metabolism > Glycan biosynthesis and metabolism

The O-antigen is a repetitive glycan polymer with a repeat unit of two to six sugar residues, and comprises the outermost and immunogenic domain of the lipopolysaccharide (map00540). Most of the sugar residues are derived from nucleotide sugars and the genes for their biosynthesis seem to be well conserved among Gram-negative bacterial species. They include UDP-sugars synthesized from Glc-1P via UDP-Glc or from GlcNAc-1P via UDP-GlcNAc, GDP-sugars synthesized from Fru-6P via GDP-Man, and dTDP-sugars and CDP-sugars synthesized from Glc-1P via dTDP-Glc and CDP-Glc, respectively. CMP-sugars are also synthesized from UDP-GlcNAc. The O-antigen nucleotide sugar biosynthesis genes often form gene clusters with glycosyltransferase genes and other processing genes such as for translocation and polymerization.

[Modules complete in this genome]
  CMP-KDO biosynthesis, ribulose-5P => CMP-KDO (M00063)
  ADP-LDmanHep biosynthesis, sedoheptulose-7P => ADP-LDmanHep (M00064)
  dTDP-L-Rha biosynthesis, Glc-1P => dTDP-L-Rha (M00793)
  GDP-L-Fuc biosynthesis, GDP-Man => GDP-L-Fuc (M01016)

[Related pathways]
  Amino sugar and nucleotide sugar metabolism
